Pathway: Carotenoid biosynthesis - Sphingobium amiense
KEGG pathway sami00906
Organism: Sphingobium amiense (Prokaryotes > Bacteria > Alphaproteobacteria > Sphingobium)
Derived from the reference map by orthology, which does not show that the pathway is active here.
Class: Metabolism > Metabolism of terpenoids and polyketides

Lycopene biosynthesis, geranylgeranyl-PP => lycopene (module M00097, complete in this genome)
Step 1: Geranylgeranyl diphosphate => Prephytoene diphosphate. 2 Geranylgeranyl diphosphate <=> Diphosphate + Prephytoene diphosphate (R02065, EC 2.5.1.32). Catalysed by 15-cis-phytoene synthase: SAMIE_1000640.
Step 2: Prephytoene diphosphate => 15-cis-Phytoene. Prephytoene diphosphate <=> Diphosphate + 15-cis-Phytoene (R04218, EC 2.5.1.32). Catalysed by 15-cis-phytoene synthase: SAMIE_1000640.
Step 3: 15-cis-Phytoene => 15,9'-dicis-Phytofluene. Reaction R09653. No gene is listed for this step.
Step 4: 15,9'-dicis-Phytofluene => 9,15,9'-tricis-zeta-Carotene. Reaction R09654. No gene is listed for this step.
Step 5: 9,15,9'-tricis-zeta-Carotene => 9,9'-dicis-zeta-Carotene. Reaction R09655. No gene is listed for this step.
Step 6: 9,9'-dicis-zeta-Carotene => 7,9,9'-tricis-Neurosporene. Reaction R09656. No gene is listed for this step.
Step 7: 7,9,9'-tricis-Neurosporene => 7,9,7',9'-tetracis-Lycopene. Reaction R09658. No gene is listed for this step.
Step 8: 7,9,7',9'-tetracis-Lycopene => Lycopene. Reaction R07512. No gene is listed for this step.
Step 9: From the product of step 2: 15-cis-Phytoene => all-trans-Phytofluene. 15-cis-Phytoene + Acceptor <=> all-trans-Phytofluene + Reduced acceptor (R09692, EC 1.3.99.28, 1.3.99.29, 1.3.99.31). Catalysed by phytoene desaturase: SAMIE_1000620.
Step 10: all-trans-Phytofluene => all-trans-zeta-Carotene. all-trans-Phytofluene + Acceptor <=> all-trans-zeta-Carotene + Reduced acceptor (R04787, EC 1.3.99.28, 1.3.99.29, 1.3.99.31). Catalysed by phytoene desaturase: SAMIE_1000620.
Step 11: all-trans-zeta-Carotene => all-trans-Neurosporene. all-trans-zeta-Carotene + Reduced acceptor + Oxygen <=> all-trans-Neurosporene + 2 H2O + Acceptor (R04798, EC 1.3.99.26, 1.3.99.28, 1.3.99.31). Catalysed by phytoene desaturase: SAMIE_1000620.
Step 12: all-trans-Neurosporene => Lycopene. all-trans-Neurosporene + Reduced acceptor + Oxygen <=> Lycopene + Acceptor + 2 H2O (R04800, EC 1.3.99.26, 1.3.99.31). Catalysed by phytoene desaturase: SAMIE_1000620.

Zeaxanthin biosynthesis, lycopene => beta-carotene => zeaxanthin (module M01045, complete in this genome)
Step 1: Lycopene <=> gamma-Carotene (R05341, EC 5.5.1.19). Catalysed by lycopene beta-cyclase: SAMIE_1000610.
Step 2: gamma-Carotene <=> beta-Carotene (R03824, EC 5.5.1.19). Catalysed by lycopene beta-cyclase: SAMIE_1000610.
Step 3: beta-Carotene => beta-Cryptoxanthin. beta-Carotene + 2 Reduced ferredoxin + H+ + Oxygen <=> beta-Cryptoxanthin + 2 Oxidized ferredoxin + H2O (R07558, EC 1.14.15.24). Catalysed by beta-carotene 3-hydroxylase: SAMIE_1024750.
Step 4: beta-Cryptoxanthin => Zeaxanthin. beta-Cryptoxanthin + 2 Reduced ferredoxin + H+ + Oxygen <=> Zeaxanthin + 2 Oxidized ferredoxin + H2O (R07559, EC 1.14.15.24). Catalysed by beta-carotene 3-hydroxylase: SAMIE_1024750.

Lutein biosynthesis, plants, lycopene => lutein (module M01040, partly present)
Step 1: Lycopene => delta-Carotene. Reaction R06963. No gene is listed for this step.
Step 2: delta-Carotene <=> alpha-Carotene (R06962, EC 5.5.1.19). Catalysed by lycopene beta-cyclase: SAMIE_1000610.
Step 3: alpha-Carotene => Zeinoxanthin. alpha-Carotene + 2 Reduced ferredoxin + H+ + Oxygen <=> Zeinoxanthin + 2 Oxidized ferredoxin + H2O (R07530, EC 1.14.15.24). Catalysed by beta-carotene 3-hydroxylase: SAMIE_1024750.
Step 4: Zeinoxanthin => Lutein. Reaction R07531. No gene is listed for this step.

Further reactions
- Canthaxanthin => Phoenicoxanthin. Canthaxanthin + 2 Reduced ferredoxin + H+ + Oxygen <=> Phoenicoxanthin + 2 Oxidized ferredoxin + H2O (R07568, EC 1.14.15.24). Catalysed by beta-carotene 3-hydroxylase: SAMIE_1024750.
- Phoenicoxanthin => Astaxanthin. Phoenicoxanthin + 2 Reduced ferredoxin + H+ + Oxygen <=> Astaxanthin + 2 Oxidized ferredoxin + H2O (R07572, EC 1.14.15.24). Catalysed by beta-carotene 3-hydroxylase: SAMIE_1024750.
- Prephytoene diphosphate => 15-cis-Phytoene. Prephytoene diphosphate <=> all-trans-Phytoene + Diphosphate (R07270, EC 2.5.1.32). Catalysed by 15-cis-phytoene synthase: SAMIE_1000640.
- all-trans-Neurosporene <=> beta-Zeacarotene (R04801, EC 5.5.1.19). Catalysed by lycopene beta-cyclase: SAMIE_1000610.
- beta-Zeacarotene <=> 7,8-Dihydro-beta-carotene (R07856, EC 5.5.1.19). Catalysed by lycopene beta-cyclase: SAMIE_1000610.
- alpha-Cryptoxanthin => Lutein. alpha-Cryptoxanthin + 2 Reduced ferredoxin + H+ + Oxygen <=> Lutein + 2 Oxidized ferredoxin + H2O (R07851, EC 1.14.15.24). Catalysed by beta-carotene 3-hydroxylase: SAMIE_1024750.
- Echinenone => 3'-Hydroxyechinenone. Echinenone + 2 Reduced ferredoxin + H+ + Oxygen <=> 3'-Hydroxyechinenone + 2 Oxidized ferredoxin + H2O (R07561, EC 1.14.15.24). Catalysed by beta-carotene 3-hydroxylase: SAMIE_1024750.
- 3'-Hydroxyechinenone => Adonixanthin. 3'-Hydroxyechinenone + 2 Reduced ferredoxin + H+ + Oxygen <=> Adonixanthin + 2 Oxidized ferredoxin + H2O (R07569, EC 1.14.15.24). Catalysed by beta-carotene 3-hydroxylase: SAMIE_1024750.
- Echinenone => 3-Hydroxyechinenone. Echinenone + 2 Reduced ferredoxin + H+ + Oxygen <=> 3-Hydroxyechinenone + 2 Oxidized ferredoxin + H2O (R07562, EC 1.14.15.24). Catalysed by beta-carotene 3-hydroxylase: SAMIE_1024750.
- 3-Hydroxyechinenone => Adonixanthin. 3-Hydroxyechinenone + 2 Reduced ferredoxin + H+ + Oxygen <=> Adonixanthin + 2 Oxidized ferredoxin + H2O (R07570, EC 1.14.15.24). Catalysed by beta-carotene 3-hydroxylase: SAMIE_1024750.

Modules complete in this genome
- Lycopene biosynthesis, geranylgeranyl-PP => lycopene (M00097)
- Zeaxanthin biosynthesis, lycopene => beta-carotene => zeaxanthin (M01045)
